Phenylalanine, tyrosine and tryptophan biosynthesis in [Faecalibacterium] sp. CAG:74 (metagenomic species pangenome msp_0034)
Subsystem of Gut microbiome atlas model msp_0034, a genome-scale metabolic model of [Faecalibacterium] sp. CAG:74 (metagenomic species pangenome msp_0034). It holds 17 reactions.
The model file names no subsystems; reactions are grouped by the subsystem or pathway that their identifiers have in BiGG, VMH, KEGG or MetaCyc, so a group may be only a fragment of its pathway.

reaction | equation | compartment | EC | gene rule | PMID
rxn00474: L-Serine hydro-lyase (adding indoleglycerol-phosphate) | L-Serine + indol => H2O + L-Tryptophan | cytosol | 4.2.1.20 | - | -
rxn00490: L-Arogenate hydro-lyase (decarboxylating) | H+ + Pretyrosine => H2O + CO2 + L-Phenylalanine | cytosol | 4.2.1.51, 4.2.1.91 | - | -
rxn01332: Phosphoenolpyruvate:D-erythrose-4-phosphate | H2O + Phosphoenolpyruvate + D-Erythrose4-phosphate => Phosphate + H+ + DAHP | cytosol | 2.5.1.54, 4.1.2.15 | - | -
rxn02212: 2-Dehydro-3-deoxy-D-arabino-heptonate 7-phosphate phosphate-lyase | DAHP => Phosphate + H+ + 5-Dehydroquinate | cytosol | 4.2.3.4, 4.6.1.3 | - | -
rxn02213: 3-Dehydroquinate hydro-lyase | 5-Dehydroquinate => H2O + 3-Dehydroshikimate | cytosol | 4.2.1.10 | - | -
rxn01188: 3-Dehydroshikimate hydro-lyase | 3-Dehydroshikimate => H2O + Protocatechuate | cytosol | 4.2.1.- | - | -
rxn01740: Shikimate:NADP+ 5-oxidoreductase | NADP + Shikimate <=> NADPH + H+ + 3-Dehydroshikimate | cytosol | 1.1.1.25, 1.1.1.282 | - | -
rxn01682: (1S,2R)-1-C-(indol-3-yl)glycerol 3-phosphate | Glyceraldehyde3-phosphate + indol => Indoleglycerol phosphate | cytosol | 4.1.2.8, 4.2.1.20 | - | -
rxn01739: ATP:shikimate 3-phosphotransferase | ATP + Shikimate => ADP + 3-phosphoshikimate | cytosol | 2.7.1.71 | - | -
rxn02476: Phosphoenolpyruvate:3-phosphoshikimate | Phosphoenolpyruvate + 3-phosphoshikimate <=> Phosphate + H+ + 5-O--1-Carboxyvinyl-3-phosphoshikimate | cytosol | 2.5.1.19 | - | -
rxn01255: 5-O-(1-Carboxyvinyl)-3-phosphoshikimate phosphate-lyase | 5-O--1-Carboxyvinyl-3-phosphoshikimate => Phosphate + H+ + Chorismate | cytosol | 4.2.3.5 | - | -
rxn00726: Chorismate pyruvate-lyase (amino-accepting) | NH3 + Chorismate => H2O + Pyruvate + H+ + Anthranilate | cytosol | 4.1.3.27 | - | -
rxn00791: N-(5-Phospho-D-ribosyl)anthranilate:pyrophosphate | Anthranilate + PRPP => PPi + N-5-phosphoribosyl-anthranilate | cytosol | 2.4.2.18 | - | -
rxn00727: Chorismate pyruvate-lyase (amino-accepting) | L-Glutamine + Chorismate => Pyruvate + L-Glutamate + H+ + Anthranilate | cytosol | 4.1.3.27 | - | -
rxn01256: Chorismate pyruvatemutase | Chorismate => Prephenate | cytosol | 5.4.99.5 | - | -
rxn01000: Prephenate hydro-lyase (decarboxylating) | H+ + Prephenate => H2O + CO2 + Phenylpyruvate | cytosol | 4.2.1.51, 4.2.1.91 | - | -
rxn01268: Prephenate:NAD+ oxidoreductase(decarboxylating) | NAD + Prephenate => NADH + CO2 + p-hydroxyphenylpyruvate | cytosol | 1.3.1.12, 1.3.1.43, 1.3.1.52 | - | -